Photosynthesis in Zea mays

Class: Energy metabolism. Proteins placed by automatic annotation (unreviewed entries).

Member: ferredoxin--NADP(+) reductase (EC 1.18.1.2). Genes: B4FI05, B4FN63, ZEAMMB73_Zm00001d011833 (B4FUM2), ZEAMMB73_Zm00001d034345 (B4G043), B6T9S5, B6TD64, B6TEW2, B6TRH0, Q41736, L-FNRII (ZEAMMB73_Zm00001d042049, Q9SLP5), L-FNRI (ZEAMMB73_Zm00001d045575, Q9SLP6), Zm00001eb058080 (A0A804M4E0), LOC541626 (A0A804N7C8), LOC542558 (A0A804R1Z6), LOC100194249 (A0A804UCP6)
  2 reduced [2Fe-2S]-[ferredoxin] + NADP(+) + H(+) = 2 oxidized [2Fe-2S]-[ferredoxin] + NADPH [RHEA:20125]
Other members. Genes: LOC542713 (A0A804M551), LOC541626 (A0A804N7D0), LOC100194249 (A0A804Q6Y5), LOC100282643 (A0A804QWJ2), Zm00001eb405610 (A0A804R8I2), LOC542558 (A0A804UJ21)
